Organism: Homo sapiens
Evidence: text mining, prediction, high-throughput screens or automatic expansion of pathway diagrams; not curated as such by hand

Text-mined or predicted regulation:
1. YY1 (Transcriptional repressor protein YY1) represses transcription of [this gene product] [ORegAnno, DoRothEA confidence D; PMID 22951020]
2. Transcription factors without a cited paper, each regulates transcription of [this gene product]: ARID3A, ASCL1, E2F7, FOSL2, HHEX, NR2C2, POU2F2, STAT5A [ReMap, DoRothEA confidence D]; CEBPA, EGR1, ETS1, FOS, FOXA1, GATA2, GATA3, HNF4A, MITF, SPI1, STAT1, TFAP2C [PAZAR, DoRothEA confidence D]; CTCF [ENCODE-proximal, PAZAR, ReMap, DoRothEA confidence B]; GABPA [ENCODE-proximal]; MYC [RegNetwork, TRED, DoRothEA confidence D]; RFX1 [HOCOMOCO, JASPAR, ReMap, DoRothEA confidence C]

Target: PSMB7
Identifier: Q99436
Protein name: Proteasome subunit beta type-7